O-Antigen nucleotide sugar biosynthesis - Yoonia phaeophyticola
KEGG pathway yphy00541
Organism: Yoonia phaeophyticola (Prokaryotes > Bacteria > Alphaproteobacteria > Yoonia)
Derived from the reference map by orthology, which does not show that the pathway is active here.
Class: Metabolism > Glycan biosynthesis and metabolism

## GDP-L-Fuc biosynthesis, GDP-Man => GDP-L-Fuc (module M01016, complete in this genome)
Step 1: GDP-mannose => GDP-4-dehydro-6-deoxy-D-mannose. GDP-mannose <=> GDP-4-dehydro-6-deoxy-D-mannose + H2O (R00888, EC 4.2.1.47). Catalysed by GDPmannose 4,6-dehydratase: gmd (AABB29_01435).
Step 2: GDP-4-dehydro-6-deoxy-D-mannose => GDP-L-fucose. GDP-L-fucose + NADP+ <=> GDP-4-dehydro-6-deoxy-D-mannose + NADPH + H+ (R05692, EC 1.1.1.271). Catalysed by GDP-L-fucose synthase: AABB29_01440.

## CMP-KDO biosynthesis, ribulose-5P => CMP-KDO (module M00063, partly present)
Step 1: D-Ribulose 5-phosphate <=> D-Arabinose 5-phosphate. D-Arabinose 5-phosphate <=> D-Ribulose 5-phosphate (R01530, EC 5.3.1.13). Catalysed by arabinose-5-phosphate isomerase: AABB29_02650.
Step 2: D-Arabinose 5-phosphate => 3-Deoxy-D-manno-octulosonate 8-phosphate. 3-Deoxy-D-manno-octulosonate 8-phosphate + Orthophosphate <=> Phosphoenolpyruvate + D-Arabinose 5-phosphate + H2O (R03254, EC 2.5.1.55). Catalysed by 2-dehydro-3-deoxyphosphooctonate aldolase (KDO 8-P synthase): kdsA (AABB29_04910).
Step 3: 3-Deoxy-D-manno-octulosonate 8-phosphate => 3-Deoxy-D-manno-octulosonate. Reaction R03350. No gene is listed for this step.
Step 4: 3-Deoxy-D-manno-octulosonate => CMP-3-deoxy-D-manno-octulosonate. CTP + 3-Deoxy-D-manno-octulosonate <=> Diphosphate + CMP-3-deoxy-D-manno-octulosonate (R03351, EC 2.7.7.38). Catalysed by 3-deoxy-manno-octulosonate cytidylyltransferase (CMP-KDO synthetase): kdsB (AABB29_02710).

## Further reactions
  UDP-glucose => UDP-glucuronate. UDP-glucose + H2O + 2 NAD+ <=> UDP-glucuronate + 2 NADH + 2 H+ (R00286, EC 1.1.1.22). Catalysed by UDPglucose 6-dehydrogenase: AABB29_12775.
  UDP-N-acetyl-alpha-D-glucosamine => N-Acetyl-D-mannosamine. UDP-N-acetyl-alpha-D-glucosamine + H2O <=> N-Acetyl-D-mannosamine + UDP (R00414, EC 3.2.1.183). Catalysed by UDP-N-acetylglucosamine 2-epimerase (hydrolysing): neuC (AABB29_19160).
  D-Glucose 1-phosphate <=> CDP-glucose. CTP + D-Glucose 1-phosphate <=> Diphosphate + CDP-glucose (R00956, EC 2.7.7.33). Catalysed by glucose-1-phosphate cytidylyltransferase: AABB29_06770.
  D-Mannose 1-phosphate <=> GDP-mannose. GTP + D-Mannose 1-phosphate <=> Diphosphate + GDP-mannose (R00885, EC 2.7.7.13). Catalysed by mannose-1-phosphate guanylyltransferase / mannose-6-phosphate isomerase: AABB29_01445, AABB29_20495.
  D-Glucose 1-phosphate <=> UDP-glucose. UTP + D-Glucose 1-phosphate <=> Diphosphate + UDP-glucose (R00289, EC 2.7.7.9). Catalysed by UTP--glucose-1-phosphate uridylyltransferase: AABB29_02705, AABB29_12810.
  N-Acetyl-alpha-D-glucosamine 1-phosphate => UDP-N-acetyl-alpha-D-glucosamine. UTP + N-Acetyl-alpha-D-glucosamine 1-phosphate <=> Diphosphate + UDP-N-acetyl-alpha-D-glucosamine (R00416, EC 2.7.7.23). Catalysed by bifunctional UDP-N-acetylglucosamine pyrophosphorylase / glucosamine-1-phosphate N-acetyltransferase: glmU (AABB29_17560).

## Modules complete in this genome
  GDP-L-Fuc biosynthesis, GDP-Man => GDP-L-Fuc (M01016)
